Base excision repair - Dermatophagoides pteronyssinus (European house dust mite)
KEGG pathway dpte03410
Organism: Dermatophagoides pteronyssinus (European house dust mite) (Eukaryotes > Animals > other Arthropods > Chelicerates)
Projected from a reference pathway through KEGG orthologs, so not all of it need apply to this organism.
Class: Genetic Information Processing > Replication and repair

Base excision repair (BER) is the predominant DNA damage repair pathway for the processing of small base lesions, derived from oxidation and alkylation damages. BER is normally defined as DNA repair initiated by lesion-specific DNA glycosylases and completed by either of the two sub-pathways: short-patch BER where only one nucleotide is replaced and long-patch BER where 2-13 nucleotides are replaced. Each sub-pathway of BER relies on the formation of protein complexes that assemble at the site of the DNA lesion and facilitate repair in a coordinated fashion. This process of complex formation appears to provide an increase in specificity and efficiency to the BER pathway, thereby facilitating the maintenance of genome integrity by preventing the accumulation of highly toxic repair intermediates.

Genes
  Ogg1 (113792138): N-glycosylase/DNA lyase-like [K03660; EC 3.2.2.-, 4.2.99.18]
  Nthl1 (113797755): endonuclease III-like protein 1 [K10773; EC 3.2.2.-, 4.2.99.18]
  113793994: uncharacterized protein LOC113793994 [K03648; EC 3.2.2.27]
  113796720: uncharacterized protein LOC113796720 [K03648; EC 3.2.2.27]
  113798721: uncharacterized protein LOC113798721 [K03652; EC 3.2.2.21]
  113792275: uncharacterized protein LOC113792275 [K10771; EC 3.1.11.2]
  PNKP (113798710): uncharacterized protein F21D5.5-like [K08073; EC 3.1.3.32, 2.7.1.78]
  113796004: tyrosyl-DNA phosphodiesterase 1-like [K10862; EC 3.1.4.-]
  Dsp1 (113788902): high mobility group protein DSP1-like [K10802]
  Parp1 (113792059): poly [ADP-ribose] polymerase-like [K24070; EC 2.4.2.30]
  Parg (113793405): poly(ADP-ribose) glycohydrolase 1-like [K07759; EC 3.2.1.143]
  113797645: poly(ADP-ribose) glycohydrolase ARH3-like [K11687; EC 3.2.1.143]
  PolG1 (113794297): DNA polymerase subunit gamma-1, mitochondrial-like [K02332; EC 2.7.7.7]
  PolG2 (113790466): DNA polymerase subunit gamma-2, mitochondrial-like [K02333]
  113795328: DNA polymerase delta catalytic subunit-like [K02327; EC 2.7.7.7]
  113796137: DNA polymerase delta catalytic subunit-like [K02327; EC 2.7.7.7]
  PolD2 (113799584): DNA polymerase delta subunit 2-like [K02328]
  PolE2 (113791484): DNA polymerase epsilon subunit 2-like [K02325; EC 2.7.7.7]
  113793634: DNA polymerase epsilon subunit 3-like [K02326; EC 2.7.7.7]
  113788660: proliferating cell nuclear antigen-like [K04802]
  113794480: proliferating cell nuclear antigen-like [K04802]
  PCNA (113799180): proliferating cell nuclear antigen-like [K04802]
  113797305: replication factor C subunit 1-like [K10754]
  113796161: replication factor C subunit 4-like [K10755]
  113796718: replication factor C subunit 2-like [K10755]
  RfC4 (113797204): replication factor C subunit 2-like [K10755]
  113799746: replication factor C subunit 4-like [K10755]
  RfC38 (113795719): replication factor C subunit 3-like [K10756]
  113799012: regulator of telomere elongation helicase 1-like [K10756]
  113799890: regulator of telomere elongation helicase 1 homolog [K10756]
  113795345: flap endonuclease 1-A-like [K04799; EC 3.1.-.-]
  113796116: flap endonuclease 1-A-like [K04799; EC 3.1.-.-]
  Fen1 (113798498): flap endonuclease 1-like [K04799; EC 3.1.-.-]
